Organism: Mixta theicola. Proteins placed by automatic annotation (unreviewed entries).

Sub-pathway: L-glutamate 5-semialdehyde from L-glutamate
Step 1 of 2: glutamate 5-kinase (EC 2.7.2.11). Genes: proB (COO59_06425, A0A2K1QCJ6)
  L-glutamate + ATP = L-glutamyl 5-phosphate + ADP [RHEA:14877]
Step 2 of 2: glutamate-5-semialdehyde dehydrogenase (EC 1.2.1.41). Genes: proA (COO59_06420, A0A2K1QCL1)
  L-glutamate 5-semialdehyde + phosphate + NADP(+) = L-glutamyl 5-phosphate + NADPH + H(+) [RHEA:19541]

Sub-pathway: L-proline from L-glutamate 5-semialdehyde
Step 1 of 1: pyrroline-5-carboxylate reductase (EC 1.5.1.2). Genes: proC (COO59_05875, A0A2K1QC90)
  L-proline + NAD(+) = (S)-1-pyrroline-5-carboxylate + NADH + 2 H(+) [RHEA:14105]
  L-proline + NADP(+) = (S)-1-pyrroline-5-carboxylate + NADPH + 2 H(+) [RHEA:14109]

Pathway: L-proline biosynthesis (amino-acid biosynthesis) in Mixta theicola.
